Rap guanine nucleotide exchange factor 3 (Rapgef3, UniProt Q8R1R1)

Organism: Mus musculus

Reactions catalysed
cAMP + Rap guanine nucleotide exchange factor 3 + Guanosine triphosphate + Ras-related protein Rap-1A => Guanosine diphosphate + Ras-related protein Rap-1A

Function
Guanine nucleotide exchange factor (GEF) for RAP1A and RAP2A small GTPases that is activated by binding cAMP. Through simultaneous binding of PDE3B to RAPGEF3 and PIK3R6 is assembled in a signaling complex in which it activates the PI3K gamma complex and which is involved in angiogenesis. Plays a role in the modulation of the cAMP-induced dynamic control of endothelial barrier function through a pathway that is independent on Rho-mediated signaling. Required for the actin rearrangement at cell-cell junctions, such as stress fibers and junctional actin (By similarity).